One subsystem of EMBL GEMs Anaerocolumna aminovalerica DSM 1283, a genome-scale metabolic model of Anaerocolumna aminovalerica DSM 1283: 4 reactions and 4 genes.
The model file names no subsystems; reactions are grouped by the subsystem or pathway that their identifiers have in BiGG, VMH, KEGG or MetaCyc, so a group may be only a fragment of its pathway.

1. Acyl Carrier Protein Synthase, EC 3.6.1.-
   CoA + H2O → 2 H+ + Pantetheine 4'-phosphate + Adenosine 3',5'-bisphosphate  (cytosol)
   Genes: WP_091686519.1

2. 5,10-methylenetetrahydrofolate reductase (FADH2), EC 1.7.99.5
   FADH2 + H+ + 5,10-Methylenetetrahydrofolate → 5-Methyltetrahydrofolate + FAD  (cytosol)
   Genes: WP_091687143.1

3. Oxygen Independent coproporphyrinogen-III oxidase
   2 S-Adenosyl-L-methionine + Coproporphyrinogen III + 2 NADPH + 2 Ferredoxin (oxidized form 4:2) → 2 CO2 + 2 5'-Deoxyadenosine + 2 H+ + 2 L-Methionine + 2 NADP+ + Protoporphyrinogen IX + 2 Ferredoxin (reduced form 4:2)  (cytosol)
   Genes: WP_091684485.1

4. 2C-methyl-D-erythritol 2,4 cyclodiphosphate dehydratase
   2-C-methyl-D-erythritol 2,4-cyclodiphosphate + H+ + Ferredoxin (reduced form 4:2) → 1-hydroxy-2-methyl-2-(E)-butenyl 4-diphosphate + H2O + Ferredoxin (oxidized form 4:2)  (cytosol)
   Genes: WP_091688372.1

Genes: WP_091686519.1, WP_091684485.1, WP_091688372.1, WP_091687143.1

Subsystem: Vitamins and Cofactor Biosynthesis